Pathway: Nicotinate and nicotinamide metabolism - Oxynema aestuarii
KEGG pathway oxy00760
Organism: Oxynema aestuarii (Prokaryotes > Bacteria > Cyanobacteriota > Oxynema)
The steps and any description are KEGG's general ones. This genome's genes are matched to them by orthology.
Class: Metabolism > Metabolism of cofactors and vitamins

NAD biosynthesis, aspartate => quinolinate => NAD (module M00115, complete in this genome):
Step 1: L-Aspartate => Iminoaspartate. L-Aspartate + Oxygen <=> Iminoaspartate + Hydrogen peroxide (R00481, EC 1.4.3.16). Catalysed by L-aspartate oxidase: nadB (HCG48_05275).
Step 2: Iminoaspartate => Quinolinate. Quinolinate + 2 H2O + Orthophosphate <=> Iminoaspartate + Glycerone phosphate (R04292, EC 2.5.1.72). Catalysed by quinolinate synthase: nadA (HCG48_00965).
Step 3: Quinolinate => Nicotinate D-ribonucleotide. Nicotinate D-ribonucleotide + Diphosphate + CO2 <=> Quinolinate + 5-Phospho-alpha-D-ribose 1-diphosphate (R03348, EC 2.4.2.19). Catalysed by nicotinate-nucleotide pyrophosphorylase (carboxylating): HCG48_05175.
Step 4: Nicotinate D-ribonucleotide <=> Deamino-NAD+. ATP + Nicotinate D-ribonucleotide <=> Diphosphate + Deamino-NAD+ (R03005, EC 2.7.7.18). Catalysed by nicotinate-nucleotide adenylyltransferase: nadD (HCG48_22250), HCG48_24310.
Step 5: Deamino-NAD+ => NAD+. ATP + Deamino-NAD+ + L-Glutamine + H2O <=> AMP + Diphosphate + NAD+ + L-Glutamate (R00257, EC 6.3.5.1). Catalysed by NAD+ synthase (glutamine-hydrolysing): HCG48_24300.

Further reactions:
* Succinate semialdehyde => Succinate. Succinate semialdehyde + NAD+ + H2O <=> Succinate + NADH + H+ (R00713, EC 1.2.1.16). Catalysed by succinate-semialdehyde dehydrogenase / glutarate-semialdehyde dehydrogenase: HCG48_12005.
* Succinate semialdehyde => Succinate. Succinate semialdehyde + NADP+ + H2O <=> Succinate + NADPH + H+ (R00714, EC 1.2.1.16, 1.2.1.79). Catalysed by succinate-semialdehyde dehydrogenase / glutarate-semialdehyde dehydrogenase: HCG48_12005.
* Nicotinate D-ribonucleotide <=> Nicotinate. Nicotinate D-ribonucleotide + Diphosphate + ADP + Orthophosphate <=> Nicotinate + 5-Phospho-alpha-D-ribose 1-diphosphate + ATP + H2O + H+ (R01724, EC 6.3.4.21). Catalysed by nicotinate phosphoribosyltransferase: HCG48_24315.
* Nicotinate D-ribonucleotide => Nicotinate D-ribonucleoside. Nicotinate D-ribonucleotide + H2O <=> Nicotinate D-ribonucleoside + Orthophosphate (R03346, EC 3.1.3.5). Catalysed by 5'/3'-nucleotidase: surE (HCG48_00975), surE (HCG48_01780).
* Nicotinamide D-ribonucleotide <=> NAD+. ATP + Nicotinamide D-ribonucleotide <=> Diphosphate + NAD+ (R00137, EC 2.7.7.18). Catalysed by nicotinate-nucleotide adenylyltransferase: nadD, HCG48_24310.
* NAD+ => NADP+. ATP + NAD+ <=> ADP + NADP+ (R00104, EC 2.7.1.23). Catalysed by NAD+ kinase: HCG48_12940, HCG48_16625.
* NAD+ <=> NADP+. NADPH + NAD+ + H+ <=> NADP+ + NADH + H+ (R13176, EC 7.1.1.1). Catalysed by proton-translocating NAD(P)+ transhydrogenase subunit alpha: HCG48_06995, HCG48_07000; proton-translocating NAD(P)+ transhydrogenase subunit beta: HCG48_06990.
* Nicotinamide D-ribonucleotide => Nicotinamide-beta-riboside. Nicotinamide D-ribonucleotide + H2O <=> Nicotinamide-beta-riboside + Orthophosphate (R02323, EC 3.1.3.5). Catalysed by 5'/3'-nucleotidase: surE.

Modules complete in this genome:
* NAD biosynthesis, aspartate => quinolinate => NAD (M00115)
